Organism: Eucalyptus grandis
Source: MapMan bin assignment (PLAZA 5.0)

Genes assigned to this bin (1):
- LOC104453445 (pentatricopeptide repeat-containing protein At1g62260, mitochondrial)

MapMan bin: RNA processing > organelle machinery > RNA modification > C-to-U RNA editing > PPR-type RNA editing factor activities > RNA editing factor (MEF9)
Identifier: 16.11.3.3.4.7
Parent bin: RNA processing > organelle machinery > RNA modification > C-to-U RNA editing > PPR-type RNA editing factor activities
